Pathway: Sesquiterpenoid and triterpenoid biosynthesis - Telluria mixta
KEGG pathway tmj00909
Organism: Telluria mixta (Prokaryotes > Bacteria > Betaproteobacteria > Telluria)
Derived from the reference map by orthology, which does not show that the pathway is active here.
Class: Metabolism > Metabolism of terpenoids and polyketides

Sesquiterpenoids (C15 terpenoids) are a group of terpenoids consisting of three isoprene units. They are derive from farnesyl diphosphate (FPP) and can be cyclized to produce various skeletal structures. Sesquiterpenoid biosynthesis begins with the loss of diphosphate from FPP under the action of sesquiterpene synthesis enzymes, generating an allylic cation that is highly susceptible to intramolecular attacks. Cyclization of the farnesyl cation may take place onto either of the remaining double bonds with the result that 6-, 10-, or 11-membered rings may be formed. Many sesquiterpenoids have been isolated from plants, fungi, marine organisms, and Streptomyces species. This map shows a few examples of acyclic and cyclic sesquiterpenoids.

Reactions:
Squalene <=> Diploptene (R07322, EC 5.4.99.17). Catalysed by squalene-hopene/tetraprenyl-beta-curcumene cyclase: shc (P0M04_22840).
Squalene => Diplopterol. Squalene + H2O <=> Diplopterol (R07323, EC 4.2.1.129). Catalysed by squalene-hopene/tetraprenyl-beta-curcumene cyclase: shc.
